A KEGG organism pathway
Organism: Levilactobacillus zymae (Prokaryotes > Bacteria > Bacilli > Levilactobacillus)
Derived from the reference map by orthology, which does not show that the pathway is active here.

## Reaction sequence 1 (genes listed for only part of it)
1) L-Aspartate => 4-Phospho-L-aspartate. ATP + L-Aspartate <=> ADP + 4-Phospho-L-aspartate (R00480, EC 2.7.2.4). Catalysed by aspartate kinase: LZ3411_0536.
2) 4-Phospho-L-aspartate => L-Aspartate 4-semialdehyde. L-Aspartate 4-semialdehyde + Orthophosphate + NADP+ <=> 4-Phospho-L-aspartate + NADPH + H+ (R02291, EC 1.2.1.11). Catalysed by aspartate-semialdehyde dehydrogenase: LZ3411_0543.
3) L-Aspartate 4-semialdehyde <=> L-Homoserine. L-Homoserine + NAD+ <=> L-Aspartate 4-semialdehyde + NADH + H+ (R01773, EC 1.1.1.3). Catalysed by homoserine dehydrogenase: LZ3411_1277. Alternatively: L-Homoserine + NADP+ <=> L-Aspartate 4-semialdehyde + NADPH + H+ (R01775, EC 1.1.1.3). Catalysed by homoserine dehydrogenase: LZ3411_1277.
4) L-Homoserine => O-Phospho-L-homoserine. ATP + L-Homoserine <=> ADP + O-Phospho-L-homoserine (R01771, EC 2.7.1.39). Catalysed by homoserine kinase: LZ3411_0578.
5) O-Phospho-L-homoserine => L-Threonine. Reaction R01466. No gene is listed for this step.

## Further reactions
Glycine <=> L-Serine. 5,10-Methylenetetrahydrofolate + Glycine + H2O <=> Tetrahydrofolate + L-Serine (R00945, EC 2.1.2.1). Catalysed by glycine hydroxymethyltransferase: LZ3411_1638.
L-Serine => Pyruvate. L-Serine <=> Pyruvate + Ammonia (R00220, EC 4.3.1.17). Catalysed by L-serine dehydratase: LZ3411_2006, LZ3411_2007.
Dihydrolipoylprotein => Lipoylprotein. Dihydrolipoylprotein + NAD+ <=> Lipoylprotein + NADH + H+ (R03815, EC 1.8.1.4). Catalysed by dihydrolipoyl dehydrogenase: LZ3411_1009.
D-Glycerate => 2-Phospho-D-glycerate. D-Glycerate + ATP <=> 2-Phospho-D-glycerate + ADP (R08572, EC 2.7.1.165). Catalysed by glycerate 2-kinase: LZ3411_0184.
2-Phospho-D-glycerate <=> 3-Phospho-D-glycerate (R01518, EC 5.4.2.11). Catalysed by 2,3-bisphosphoglycerate-dependent phosphoglycerate mutase: LZ3411_0589, LZ3411_2050.

## Other genes on the map
LZ3411_1963: Glycine cleavage system H protein [K02437]

The pathway described above: Glycine, serine and threonine metabolism - Levilactobacillus zymae
KEGG pathway lzy00260
Class: Metabolism > Amino acid metabolism
